# Lipoic acid metabolism - Leptotrichia wadei
KEGG pathway lwd00785
Organism: Leptotrichia wadei (Prokaryotes > Bacteria > Fusobacteriota > Leptotrichia)
Genes are placed on KEGG's reference pathway by orthology. The organism may not use every step.
Only part of this genome's gene assignments is listed here.
Class: Metabolism > Metabolism of cofactors and vitamins

Pyruvate oxidation, pyruvate => acetyl-CoA (module M00307, complete in this genome):
Step 1: Pyruvate + Thiamin diphosphate => 2-(alpha-Hydroxyethyl)thiamine diphosphate. Pyruvate + Thiamin diphosphate <=> 2-(alpha-Hydroxyethyl)thiamine diphosphate + CO2 (R00014, EC 1.2.4.1). Catalysed by pyruvate dehydrogenase E1 component subunit alpha: JCM16777_0427; pyruvate dehydrogenase E1 component subunit beta: JCM16777_0428.
Step 2: 2-(alpha-Hydroxyethyl)thiamine diphosphate + Enzyme N6-(lipoyl)lysine <=> [Dihydrolipoyllysine-residue acetyltransferase] S-acetyldihydrolipoyllysine + Thiamin diphosphate (R03270, EC 1.2.4.1). Catalysed by pyruvate dehydrogenase E1 component subunit alpha: JCM16777_0427; pyruvate dehydrogenase E1 component subunit beta: JCM16777_0428.
Step 3: [Dihydrolipoyllysine-residue acetyltransferase] S-acetyldihydrolipoyllysine => Acetyl-CoA + Enzyme N6-(dihydrolipoyl)lysine. Acetyl-CoA + Enzyme N6-(dihydrolipoyl)lysine <=> CoA + [Dihydrolipoyllysine-residue acetyltransferase] S-acetyldihydrolipoyllysine (R02569, EC 2.3.1.12). Catalysed by pyruvate dehydrogenase E2 component (dihydrolipoyllysine-residue acetyltransferase): JCM16777_0429.
- Alternative to steps 1-3: Pyruvate => Acetyl-CoA. Pyruvate + CoA + NAD+ <=> Acetyl-CoA + CO2 + NADH + H+ (R00209, EC 1.2.1.104). Catalysed by pyruvate dehydrogenase E1 component subunit alpha: JCM16777_0427; pyruvate dehydrogenase E1 component subunit beta: JCM16777_0428; dihydrolipoyl dehydrogenase: lpdA (JCM16777_0430); pyruvate dehydrogenase E2 component (dihydrolipoyllysine-residue acetyltransferase): JCM16777_0429. Alternatively: 2 Reduced ferredoxin + Acetyl-CoA + CO2 + 2 H+ <=> 2 Oxidized ferredoxin + Pyruvate + CoA (R01196, EC 1.2.7.1). Catalysed by pyruvate-ferredoxin/flavodoxin oxidoreductase: JCM16777_1743. Alternatively: Pyruvate + CoA + Oxidized flavodoxin <=> Acetyl-CoA + CO2 + Reduced flavodoxin (R10866, EC 1.2.8.1). Catalysed by pyruvate-ferredoxin/flavodoxin oxidoreductase: JCM16777_1743.
Step 4: Enzyme N6-(dihydrolipoyl)lysine <=> Enzyme N6-(lipoyl)lysine. Enzyme N6-(dihydrolipoyl)lysine + NAD+ <=> Enzyme N6-(lipoyl)lysine + NADH + H+ (R07618, EC 1.8.1.4). Catalysed by dihydrolipoyl dehydrogenase: lpdA.

Further reactions:
- Dihydrolipoylprotein <=> Lipoylprotein. Dihydrolipoylprotein + NAD+ <=> Lipoylprotein + NADH + H+ (R03815, EC 1.8.1.4). Catalysed by dihydrolipoyl dehydrogenase: lpdA.
- (R)-Lipoate => Lipoyl-AMP. ATP + (R)-Lipoate <=> Diphosphate + Lipoyl-AMP (R07770, EC 6.3.1.20). Catalysed by lipoate---protein ligase: lplA (JCM16777_0431).
- Octanoic acid => [Lipoyl-carrier protein E2]-N6-octanoyl-L-lysine. ATP + Octanoic acid + Lipoyl-carrier protein E2 <=> [Lipoyl-carrier protein E2]-N6-octanoyl-L-lysine + AMP + Diphosphate (R12429, EC 6.3.1.20). Catalysed by lipoate---protein ligase: lplA.
- (R)-Lipoate => Lipoylprotein. ATP + (R)-Lipoate + Glycine cleavage system H <=> Lipoylprotein + AMP + Diphosphate (R12433, EC 6.3.1.20). Catalysed by lipoate---protein ligase: lplA.
- Dihydrolipoate => Dihydrolipoyl-AMP. ATP + Dihydrolipoate <=> Dihydrolipoyl-AMP + Diphosphate (R12434). Catalysed by lipoate---protein ligase: lplA.
- (R)-Lipoate => Enzyme N6-(lipoyl)lysine. ATP + (R)-Lipoate + Lipoyl-carrier protein E2 <=> Enzyme N6-(lipoyl)lysine + AMP + Diphosphate (R12449, EC 6.3.1.20). Catalysed by lipoate---protein ligase: lplA.

Modules complete in this genome:
- Pyruvate oxidation, pyruvate => acetyl-CoA (M00307)
